A KEGG organism pathway
Organism: Hylobates moloch (silvery gibbon) (Eukaryotes > Animals > Mammals > Primates)
Projected from a reference pathway through KEGG orthologs, so not all of it need apply to this organism.

[Interactions and regulation (reference wiring, genes placed by orthology)]
* CD40LG activates CD40.

[Genes]
* TNF (116460115): tumor necrosis factor isoform X2 [K03156]
* CD40 (116461078): tumor necrosis factor receptor superfamily member 5 isoform X1 [K03160]
* CD40LG (116812081): CD40 ligand [K03161]
* IL3 (116470325): interleukin-3 [K04736]
* IL5 (116470839): interleukin-5 [K05428]
* IL4 (116470836): interleukin-4 isoform X1 [K05430]
* IL9 (116470466): interleukin-9 [K05432]
* IL13 (116470838): interleukin-13 isoform X3 [K05435]
* IL10 (116457671): interleukin-10 [K05443]
* 116460144: HLA class II histocompatibility antigen, DO alpha chain [K06752]
* 116460248: HLA class II histocompatibility antigen, DP alpha 1 chain [K06752]
* 116460249: HLA class II histocompatibility antigen, DP beta 1 chain [K06752]
* 116460315: HLA class II histocompatibility antigen, DQ beta 1 chain isoform X2 [K06752]
* 116460316: HLA class II histocompatibility antigen, DRB1 beta chain [K06752]
* 116460317: HLA class II histocompatibility antigen, DQ alpha 2 chain-like [K06752]
* 116460318: HLA class II histocompatibility antigen, DQ alpha 1 chain-like [K06752]
* 116460319: HLA class II histocompatibility antigen, DR alpha chain [K06752]
* 116460327: HLA class II histocompatibility antigen, DQ alpha 2 chain [K06752]
* 116460328: HLA class II histocompatibility antigen, DQ beta 2 chain isoform X1 [K06752]
* 116460329: HLA class II histocompatibility antigen, DM beta chain [K06752]
* 116460331: HLA class II histocompatibility antigen, DM alpha chain [K06752]
* 116460420: HLA class II histocompatibility antigen, DO beta chain isoform X1 [K06752]
* FCER1G (116473338): high affinity immunoglobulin epsilon receptor subunit gamma [K07983]
* FCER1A (116469235): high affinity immunoglobulin epsilon receptor subunit alpha [K08089]
* MS4A2 (116468220): high affinity immunoglobulin epsilon receptor subunit beta isoform X1 [K08090]
* PRG2 (116468796): bone marrow proteoglycan [K10786]
* EPX (116474396): eosinophil peroxidase [K10788; EC 1.11.1.7]

The pathway described above: Asthma - Hylobates moloch (silvery gibbon)
KEGG pathway hmh05310
Class: Human Diseases > Immune disease
